Carbohydrate-active enzymes of one genome, by CAZy family (locus or protein name [GenBank protein]).
Glycoside Hydrolases (GH) in 15 proteins; GlycosylTransferases (GT) in 40 proteins; Carbohydrate Esterases (CE) in 1 proteins; Carbohydrate-Binding Modules (CBM) in 3 proteins

GH3
  ICHIJ1_12860 (NagZ) [BBU71367.1]
GH18+CBM5+GH18
  ICHIJ1_19730 [BBU72054.1]
GH23
  ICHIJ1_06700 [BBU70751.1]
  ICHIJ1_06610 (MltF) [BBU70742.1]
  ICHIJ1_16560 [BBU71737.1]
  ICHIJ1_01080 [BBU70189.1]
  ICHIJ1_20130 [BBU72094.1]
  ICHIJ1_17220 [BBU71803.1]
GH23+CBM50
  ICHIJ1_13350 [BBU71416.1]
GH33
  ICHIJ1_13430 [BBU71424.1]
GH102
  ICHIJ1_04750 [BBU70556.1]
GH103
  ICHIJ1_18400 (Sltb1) [BBU71921.1]
GH108
  ICHIJ1_05790 (fragment) [BBU70660.1]
GHnc
  ICHIJ1_00480 [BBU70129.1]
  ICHIJ1_13220 [BBU71403.1]
GT2
  ICHIJ1_14500 [BBU71531.1]
  ICHIJ1_11240 [BBU71205.1]
  ICHIJ1_14480 (fragment) [BBU71529.1]
  ICHIJ1_03740 [BBU70455.1]
  ICHIJ1_00210 [BBU70102.1]
  ICHIJ1_19060 [BBU71987.1]
GT4
  ICHIJ1_08730 [BBU70954.1]
  ICHIJ1_08890 [BBU70970.1]
  ICHIJ1_11140 (fragment) [BBU71195.1]
  ICHIJ1_03870 [BBU70468.1]
  ICHIJ1_03210 [BBU70402.1]
  ICHIJ1_03180 [BBU70399.1]
  ICHIJ1_03850 [BBU70466.1]
GT8
  ICHIJ1_07150 (fragment) [BBU70796.1]
GT9
  ICHIJ1_13440 [BBU71425.1]
  ICHIJ1_05700 [BBU70651.1]
  ICHIJ1_02290 [BBU70310.1]
  ICHIJ1_03230 [BBU70404.1]
  ICHIJ1_03280 [BBU70409.1]
  ICHIJ1_03860 (fragment) [BBU70467.1]
  ICHIJ1_00220 (RfaC) [BBU70103.1]
  ICHIJ1_03240 [BBU70405.1]
  ICHIJ1_03880 [BBU70469.1]
  ICHIJ1_03290 [BBU70410.1]
GT19
  ICHIJ1_11570 (LpxB) (fragment) [BBU71238.1]
GT28
  ICHIJ1_04440 (MurG) [BBU70525.1]
GT30
  ICHIJ1_00230 (KdtA) [BBU70104.1]
GT32
  ICHIJ1_03270 [BBU70408.1]
  ICHIJ1_03840 [BBU70465.1]
GT41
  ICHIJ1_07140 (HmwC) [BBU70795.1]
GT51
  ICHIJ1_23260 (MtgA) [BBU72407.1]
  ICHIJ1_23720 [BBU72453.1]
GT83
  ICHIJ1_19030 [BBU71984.1]
GT104
  ICHIJ1_12600 [BBU71341.1]
GT112
  ICHIJ1_12780 [BBU71359.1]
GT119
  ICHIJ1_00490 (MrdB) [BBU70130.1]
  ICHIJ1_04430 (FtsW) [BBU70524.1]
GT121
  ICHIJ1_03260 [BBU70407.1]
GTnc
  ICHIJ1_10720 [BBU71153.1]
  ICHIJ1_03680 (RkpO) [BBU70449.1]
CE11
  ICHIJ1_04510 (LpxC) [BBU70532.1]
CBM50
  ICHIJ1_18420 [BBU71923.1]

This is Rhodocyclaceae bacterium ICHIJ1.